Pathway: Histidine metabolism - Haliotis rubra (blacklip abalone)
KEGG pathway hrj00340
Organism: Haliotis rubra (blacklip abalone) (Eukaryotes > Animals > other Protostomes > Mollusks)
The steps and any description are KEGG's general ones. This genome's genes are matched to them by orthology.
Class: Metabolism > Amino acid metabolism

## Histidine degradation, histidine => N-formiminoglutamate => glutamate (module M00045, complete in this genome)
Step 1: L-Histidine => Urocanate. L-Histidine <=> Urocanate + Ammonia (R01168, EC 4.3.1.3). Catalysed by histidine ammonia-lyase: 124253274.
Step 2: Urocanate => 4-Imidazolone-5-propanoate. 4-Imidazolone-5-propanoate <=> Urocanate + H2O (R02914, EC 4.2.1.49). Catalysed by urocanate hydratase: 124253247.
Step 3: 4-Imidazolone-5-propanoate => N-Formimino-L-glutamate. 4-Imidazolone-5-propanoate + H2O <=> N-Formimino-L-glutamate (R02288, EC 3.5.2.7). Catalysed by imidazolonepropionase: 124253275.
Step 4: N-Formimino-L-glutamate => N-Formyl-L-glutamate. Reaction R02286. No gene is listed for this step.
Step 5: N-Formyl-L-glutamate => L-Glutamate. Reaction R00525. No gene is listed for this step.
- Alternative to steps 4-5: N-Formimino-L-glutamate <=> L-Glutamate. 5-Formiminotetrahydrofolate + L-Glutamate <=> Tetrahydrofolate + N-Formimino-L-glutamate (R02287, EC 2.1.2.5). Catalysed by glutamate formiminotransferase / formiminotetrahydrofolate cyclodeaminase: 124287997.

## Further reactions
- S-(Hercyn-2-yl)-L-cysteine S-oxide => Ergothioneine. S-(Hercyn-2-yl)-L-cysteine S-oxide + Reduced acceptor <=> Ergothioneine + Pyruvate + Ammonia + Acceptor (R11023, EC 4.4.1.36). Catalysed by hercynylcysteine S-oxide lyase: 124271566, 124271580, 124271612, 124284490, 124284491, 124284496.
- Imidazole-4-acetaldehyde => Imidazole-4-acetate. Imidazole-4-acetaldehyde + NAD+ + H2O <=> Imidazole-4-acetate + NADH + H+ (R04065, EC 1.2.1.3). Catalysed by aldehyde dehydrogenase (NAD+): 124253059, 124288952, 124266422, 124267498, 124262282; aldehyde dehydrogenase family 9 member A1: 124264878; aldehyde dehydrogenase family 7 member A1: 124268093.
- Carnosine => L-Histidine. Carnosine + H2O <=> beta-Alanine + L-Histidine (R01166, EC 3.4.13.18). Catalysed by cytosolic nonspecific dipeptidase: 124288318.
- L-Histidine => Histamine. L-Histidine <=> Histamine + CO2 (R01167, EC 4.1.1.22). Catalysed by histidine decarboxylase: 124292334.
- Histamine => Imidazole-4-acetaldehyde. Histamine + Oxygen + H2O <=> Imidazole-4-acetaldehyde + Ammonia + Hydrogen peroxide (R02150, EC 1.4.3.22). Catalysed by diamine oxidase: 124253577, 124288962, 124288964, 124289009, 124290976, 124290998, 124255670, 124261729, 124262034, 124262226.
- N-Methylhistamine => Methylimidazole acetaldehyde. N-Methylhistamine + H2O + Oxygen <=> Methylimidazole acetaldehyde + Ammonia + Hydrogen peroxide (R04674, EC 1.4.3.22, 1.4.3.4). Catalysed by monoamine oxidase: 124277133, 124288115, 124253219, 124256345, 124256349, 124269312, 124269338, 124269339, 124270337, 124283389; diamine oxidase: 124253577, 124288962, 124288964, 124289009, 124290976, 124290998, 124255670, 124261729, 124262034, 124262226.
- Carnosine => beta-Alanyl-N(pi)-methyl-L-histidine. S-Adenosyl-L-methionine + Carnosine <=> S-Adenosyl-L-homocysteine + beta-Alanyl-N(pi)-methyl-L-histidine (R02144, EC 2.1.1.22). Catalysed by carnosine N-methyltransferase: 124256456, 124256490.

## Compounds on the reference map, across all species
L-Glutamate; 2-Oxoglutarate; L-Aspartate; 5-Phospho-alpha-D-ribose 1-diphosphate; L-Histidine; Carnosine; Histamine; N-Formimino-L-glutamate; Urocanate; L-Histidinol; N-Formyl-L-aspartate; N-Formyl-L-glutamate; L-Histidinol phosphate; N(pi)-Methyl-L-histidine; beta-Alanyl-N(pi)-methyl-L-histidine; 3-(Imidazol-4-yl)-2-oxopropyl phosphate; L-Histidinal; 1-(5-Phospho-D-ribosyl)-ATP; Phosphoribosyl-AMP; Imidazole-4-acetate; Imidazol-5-yl-pyruvate; N-Formimino-L-aspartate; 4-Imidazolone-5-propanoate; 1-(5-Phosphoribosyl)imidazole-4-acetate; D-erythro-1-(Imidazol-4-yl)glycerol 3-phosphate; 1-(5'-Phosphoribosyl)-5-amino-4-imidazolecarboxamide; 5-(5-Phospho-D-ribosylaminoformimino)-1-(5-phosphoribosyl)-imidazole-4-carboxamide; N-(5'-Phospho-D-1'-ribulosylformimino)-5-amino-1-(5''-phospho-D-ribosyl)-4-imidazolecarboxamide; N-Methylhistamine; Imidazole-4-acetaldehyde; (1-Ribosylimidazole)-4-acetate; 4-Imidazolone-5-acetate; 4-(beta-Acetylaminoethyl)imidazole; Hydantoin-5-propionate; Imidazole lactate; Ergothioneine; Thiourocanic acid; 4-Oxoglutaramate; Hercynine; Methylimidazole acetaldehyde; Methylimidazoleacetic acid; N-Carbamyl-L-glutamate; Isoglutamine; Formylisoglutamine; Dihydrourocanate; S-(Hercyn-2-yl)-L-cysteine S-oxide; gamma-L-Glutamyl-S-(hercyn-2-yl)-L-cysteine S-oxide

## Modules complete in this genome
- Histidine degradation, histidine => N-formiminoglutamate => glutamate (M00045)

## Related pathways
- Pentose phosphate pathway; Purine metabolism; Alanine, aspartate and glutamate metabolism
